Nitrate reduction (assimilation) in Agrilactobacillus composti DSM 18527 = JCM 14202

Class: Nitrogen metabolism. Proteins placed by automatic annotation (unreviewed entries).

Other members. Genes: FC83_GL000828 (X0PEA1)
